Organism: Casimicrobium huifangae SJ-1, genome GCF_009746125.1 (Betaproteobacteria); 1 of 12 orthologous groups of one pathway present.

- TadD, Flp/Tad pilus assembly pilotin TadD, contains TPR repeats (COG5010): FKL89_RS02540 (WP_162527369.1, 576 aa), FKL89_RS10675 (WP_156862740.1, 453 aa), FKL89_RS16870 (WP_156863899.1, 452 aa)
Not found in this genome: CpaA (COG4960), CpaB (COG3745), CpaC (COG4964), CpaE (COG4963), CpaF (COG4962), Flp (COG3847), RcpB (COG6008), TadB (COG4965), TadC (COG2064), TadE (COG4961), TadF (COG6007)

Pathway or system: Flp/Tad pili.
